Organism: Lactobacillus helveticus DPC 4571. Proteins placed by automatic annotation (unreviewed entries).

Sub-pathway: L-cysteine from L-serine
Step 1 of 2: serine O-acetyltransferase (EC 2.3.1.30). Genes: lhv_1326 (A8YVP5), lhv_1903 (A8YXP2)
  L-serine + acetyl-CoA = O-acetyl-L-serine + CoA [RHEA:24560]
Step 2 of 2: cysteine synthase (EC 2.5.1.47). Genes: lhv_1327 (A8YVP6)
  O-acetyl-L-serine + hydrogen sulfide = L-cysteine + acetate [RHEA:14829]

Pathway: L-cysteine biosynthesis (amino-acid biosynthesis) in Lactobacillus helveticus DPC 4571.
